Organism: Homo sapiens
Evidence: text mining, prediction, high-throughput screens or automatic expansion of pathway diagrams; not curated as such by hand

Text-mined or predicted regulation:
1. TP53 (Cellular tumor antigen p53) regulates transcription of [this gene product] [PAZAR, DoRothEA confidence D; PMID 21394211]
2. Transcription factors without a cited paper, each regulates transcription of [this gene product]: ATF4 [HOCOMOCO, JASPAR, ReMap, DoRothEA confidence C]; CTCF, EGR1, GATA2, GATA3, PRDM14, STAT1, TFAP2C [PAZAR, DoRothEA confidence D]; EP300 [ENCODE-distal]; FOXA1, HNF4A [ARACNe-GTEx, PAZAR, DoRothEA confidence D]; ZNF83 [ReMap, DoRothEA confidence D]

Target: TSPAN1
Identifier: O60635
Protein name: Tetraspanin-1